Phosphonate and phosphinate metabolism - Parabacteroides merdae
KEGG pathway pmer00440
Organism: Parabacteroides merdae (Prokaryotes > Bacteria > Bacteroidota > Parabacteroides)
Genes are placed on KEGG's reference pathway by orthology. The organism may not use every step.
Class: Metabolism > Metabolism of other amino acids

Natural products containing carbon-phosphorous bonds, so-called C-P compounds, are derivatives of phosphonate and phosphinate with substitution of alkyl group for hydrogen of phosphorus-hydrogen bonds. C-P compounds have been found in many organisms, but only protists and bacteria, mostly Actinobacteria, have biosynthetic capacity. A common reaction in the biosynthetic pathway is C-P bond forming reaction from phosphoenolpyruvate (PEP) to phosphonopyruvate (PnPy) catalyzed by PEP phosphomutase. 2-Aminoethylphosphonate (AEP) is the most abundant C-P compound in the natural world. AEP derivatives include phosphonoprotein, phosphonoglycan, and phosphonolipid. Other known C-P compounds are bioactive substances used in medicine (antibiotics) and agriculture (herbicide) such as fosfomycin, FR-33289, rhizocticin, and bialaphos.

## Reactions
* Phosphonoacetaldehyde => Acetaldehyde. Phosphonoacetaldehyde + H2O <=> Acetaldehyde + Orthophosphate (R00747, EC 3.11.1.1). Catalysed by phosphonoacetaldehyde hydrolase: phnX (INE87_02489).
* alpha-D-Ribose 1,2-cyclic phosphate 5-phosphate => D-Ribose 1,5-bisphosphate. alpha-D-Ribose 1,2-cyclic phosphate 5-phosphate + H2O <=> D-Ribose 1,5-bisphosphate (R10205, EC 3.1.4.55). Catalysed by phosphoribosyl 1,2-cyclic phosphate phosphodiesterase: phnP (INE87_00182).
* 2-Aminoethylphosphonate => Phosphonoacetaldehyde. 2-Aminoethylphosphonate + Pyruvate <=> Phosphonoacetaldehyde + L-Alanine (R04152, EC 2.6.1.37). Catalysed by 2-aminoethylphosphonate-pyruvate transaminase: phnW (INE87_02488).
